Organism: Homo sapiens

Components:
- PTMA (Prothymosin alpha, UniProt P06454)
- PPIL3 (Peptidyl-prolyl cis-trans isomerase-like 3, UniProt Q9H2H8)
- PLCL2 (Inactive phospholipase C-like protein 2, UniProt Q9UPR0)

hu.MAP: huMAP3_04472.1
Evidence: machine learning method evidence used in automatic assertion (ECO:0008004)

Complex: Predicted complex PLCL2-PPIL3-PTMA
Complex Portal accession: CPX-17251